EMBL GEMs Nocardioides dokdonensis FR1436: Glycine, serine and threonine metabolism
Organism: Nocardioides dokdonensis FR1436
4 reactions and 4 genes.
The model file names no subsystems; reactions are grouped by the subsystem or pathway that their identifiers have in BiGG, VMH, KEGG or MetaCyc, so a group may be only a fragment of its pathway.

reaction | equation | compartment | EC | gene rule | PMID
Betaine-aldehyde dehydrogenase | Betaine aldehyde + H2O + Nicotinamide adenine dinucleotide → Glycine betaine + 2 H+ + Nicotinamide adenine dinucleotide - reduced | cytosol | 1.2.1.8 | WP_068105338.1 or WP_068105462.1 or WP_068106355.1 | -
Betaine-homocysteine S-methyltransferase | Glycine betaine + L-Homocysteine → L-Methionine + N,N-Dimethylglycine | cytosol | 2.1.1.5 | - | -
DMGDH | Flavin adenine dinucleotide oxidized + H2O + N,N-Dimethylglycine ⇌ Flavin adenine dinucleotide reduced + Formaldehyde + Sarcosine | cytosol | - | - | -
Glycine-cleavage complex | Glycine + H+ + Lipoylprotein → CO2 + S Aminomethyldihydrolipoylprotein | cytosol | 1.4.4.2 | WP_068111918.1 | -

Genes: WP_068105338.1, WP_068105462.1, WP_068106355.1, WP_068111918.1